Nitrate reduction (assimilation) in Actibacterium lipolyticum

Class: Nitrogen metabolism. Proteins placed by automatic annotation (unreviewed entries).

Other members. Genes: nasD (COL8621_00057, A0A238JLM8)
